Protein homeostasis > proteolysis > serine-type peptidase activities
Quercus lobata, MapMan bin assignment (PLAZA 5.0)

Identifier: 19.4.2
Parent bin: Protein homeostasis > proteolysis
Child terms with annotated genes: Protein homeostasis > proteolysis > serine-type peptidase activities > S8-class protease (subtilisin) families (64); Protein homeostasis > proteolysis > serine-type peptidase activities > S9-class plastidial glutamyl peptidase (CGEP) (1); Protein homeostasis > proteolysis > serine-type peptidase activities > S10-class serine carboxypeptidase (SCPL) (80); Protein homeostasis > proteolysis > serine-type peptidase activities > S1-class protease (Deg) (15); Protein homeostasis > proteolysis > serine-type peptidase activities > S16-class protease (LON) (11); Protein homeostasis > proteolysis > serine-type peptidase activities > S49-class plastidial protease (SppA) (2); Protein homeostasis > proteolysis > serine-type peptidase activities > S54-class protease (RBL)) (15); Protein homeostasis > proteolysis > serine-type peptidase activities > S28-class serine carboxypeptidase (18); Protein homeostasis > proteolysis > serine-type peptidase activities > mitochondrion Clp-type protease complex (6); Protein homeostasis > proteolysis > serine-type peptidase activities > chloroplast Clp-type protease complex (15)

Protein homeostasis > proteolysis > serine-type peptidase activities > S8-class protease (subtilisin) families (64):
ARA12, LOC115952980, LOC115953982, LOC115954969, LOC115955013, LOC115955209, LOC115955564, LOC115955567, LOC115955568, LOC115955569, LOC115957712, LOC115957735, LOC115958074, LOC115959229, LOC115967188, LOC115968370, LOC115968757, LOC115970487, LOC115974955, LOC115975157, LOC115975158, LOC115975722, LOC115978113, LOC115983891, LOC115984967,
LOC115987193, LOC115990776, LOC115992206, LOC115992978, LOC115993093, LOC115995292, QL01p012995, QL01p013031, QL01p013125, QL01p028152, QL01p028167, QL02p012414, QL03p004924, QL04p052352, QL04p052540, QL04p053765, QL04p054390, QL04p095844, QL05p065137, QL05p066405, QL05p067292, QL05p071991, QL07p048184, QL08p050970, QL08p051028,
QL08p060420, QL08p061847, QL08p061911, QL11p045903, QL11p045949, QL11p045965, QL12p028339, QL93p2008_0005, QL93p2008_0028, S1P, SBT1.3, SDD1, SLP2, UNE17

Protein homeostasis > proteolysis > serine-type peptidase activities > S9-class plastidial glutamyl peptidase (CGEP) (1):
QL12p019917

Protein homeostasis > proteolysis > serine-type peptidase activities > S10-class serine carboxypeptidase (SCPL) (80):
BRS1, LOC115952265, LOC115952823, LOC115953114, LOC115953627, LOC115960389, LOC115964201, LOC115967711, LOC115967713, LOC115967714, LOC115968100, LOC115968266, LOC115968980, LOC115969101, LOC115969145, LOC115969450, LOC115969617, LOC115969752, LOC115974228, LOC115974229, LOC115977294, LOC115977439, LOC115977440, LOC115977441, LOC115980326,
LOC115980390, LOC115980686, LOC115980701, LOC115980715, LOC115981196, LOC115982174, LOC115982607, LOC115986902, LOC115987943, LOC115988051, LOC115992607, QL01p001612, QL01p011746, QL01p014677, QL01p015467, QL01p015521, QL01p015524, QL01p049494, QL02p005901, QL02p005915, QL02p005939, QL02p025284, QL02p080864, QL02p093405, QL02p093445,
QL02p093486, QL02p094118, QL03p049773, QL04p010254, QL04p010286, QL04p010303, QL04p010336, QL04p010354, QL04p010420, QL06p013140, QL06p039368, QL07p001756, QL07p011806, QL07p011817, QL07p011866, QL08p054184, QL08p056497, QL09p049724, QL09p049747, QL11p029599, QL11p029759, QL11p029795, QL11p029869, QL11p043596, QL11p043716,
QL11p043724, QL11p043734, QL11p043747, SCPL25, SCPL35

Protein homeostasis > proteolysis > serine-type peptidase activities > S1-class protease (Deg) (15):
- DEG15 (protease-like protein)
- DEG7 (DegP protease 7)
- LOC115979360 (putative protease Do-like 14)
- QL12p023996
- QL05p057250
- LOC115979955 (putative protease Do-like 14)
- LOC115982108 (protease Do-like 10, mitochondrial)
- DEG9 (DegP protease 9)
- LOC115964126 (protease Do-like 9)
- QL12p023782
- DEG8 (Trypsin family protein with PDZ domain-containing protein)
- DEG1 (DegP protease 1)
- QL12p024107
- LOC115992860 (protease Do-like 5, chloroplastic)
- QL05p057244

Protein homeostasis > proteolysis > serine-type peptidase activities > S16-class protease (LON) (11):
- LOC115963519 (zinc finger (C3HC4-type RING finger) family protein)
- LOC115971554 (ATP-dependent protease La (LON) domain protein)
- LOC115974416 (lon protease 2-like)
- LOC115981707 (lon protease homolog 1, mitochondrial-like)
- LON2 (lon protease 2)
- QL03p013575
- QL03p013604
- QL03p013621
- QL03p039928
- QL03p039934
- QL05p047111

Protein homeostasis > proteolysis > serine-type peptidase activities > S49-class plastidial protease (SppA) (2):
- QL10p021433
- SPPA (signal peptide peptidase)

Protein homeostasis > proteolysis > serine-type peptidase activities > S54-class protease (RBL)) (15):
KOM, LOC115953653, LOC115957474, LOC115964100, LOC115970045, LOC115970764, LOC115975802, LOC115986764, QL06p014836, QL07p011297, QL10p050520, RBL10, RBL15, RBL3, RBL5

Protein homeostasis > proteolysis > serine-type peptidase activities > S28-class serine carboxypeptidase (18):
LOC115953451, LOC115973062, LOC115978646, LOC115980245, LOC115980265, LOC115987490, LOC115987813, LOC115987980, LOC115988010, LOC115995136, QL01p014379, QL01p014541, QL01p014544, QL03p064693, QL04p040089, QL04p040145, QL06p038341, QL08p020461

Protein homeostasis > proteolysis > serine-type peptidase activities > mitochondrion Clp-type protease complex (6):
CLP2, QL02p103485, QL09p001043, QL09p009150, QL09p009162, QL11p055774

Protein homeostasis > proteolysis > serine-type peptidase activities > chloroplast Clp-type protease complex (15):
LOC115978858, QL12p008827, CLPP3, QL10p023733, QL03p020996, QL03p021872, LOC115965504, LOC115967340, LOC115981857, QL10p000886, QL12p039501, LOC115969282, LOC115962488, CLPP5, QL12p015432
